1,4-dihydroxy-2-naphthoate biosynthesis in Listeria grandensis FSL F6-0971

Class: Quinol/quinone metabolism. Proteins placed by automatic annotation (unreviewed entries).

Sub-pathway: 1,4-dihydroxy-2-naphthoate from chorismate
Step 2 of 7: 2-succinyl-5-enolpyruvyl-6-hydroxy-3-cyclohexene-1-carboxylic-acid synthase (EC 2.2.1.9). Genes: menD (PGRAN_13763, W7BPH6)
  isochorismate + 2-oxoglutarate + H(+) = 5-enolpyruvoyl-6-hydroxy-2-succinyl-cyclohex-3-ene-1-carboxylate + CO2 [RHEA:25593]
Step 3 of 7: 2-succinyl-6-hydroxy-2,4-cyclohexadiene-1-carboxylate synthase (EC 4.2.99.20). Genes: menH (PGRAN_13758, W7B7T5)
  5-enolpyruvoyl-6-hydroxy-2-succinyl-cyclohex-3-ene-1-carboxylate = (1R,6R)-6-hydroxy-2-succinyl-cyclohexa-2,4-diene-1-carboxylate + pyruvate [RHEA:25597]
Step 4 of 7: o-succinylbenzoate synthase (EC 4.2.1.113). Genes: menC (PGRAN_05586, W7BE00)
  (1R,6R)-6-hydroxy-2-succinyl-cyclohexa-2,4-diene-1-carboxylate = 2-succinylbenzoate + H2O [RHEA:10196]
Step 5 of 7: o-succinylbenzoate--CoA ligase (EC 6.2.1.26). Genes: menE (PGRAN_13748, W7BB91)
  2-succinylbenzoate + ATP + CoA = 2-succinylbenzoyl-CoA + AMP + diphosphate [RHEA:17009]
Step 6 of 7: 1,4-dihydroxy-2-naphthoyl-CoA synthase (EC 4.1.3.36). Genes: menB (PGRAN_13753, W7BFM6)
  2-succinylbenzoyl-CoA + H(+) = 1,4-dihydroxy-2-naphthoyl-CoA + H2O [RHEA:26562]
